Nicotinate and nicotinamide metabolism - Candidatus Wolfebacteria bacterium GW2011_GWB1_47_1
KEGG pathway pwo00760
Organism: Candidatus Wolfebacteria bacterium GW2011_GWB1_47_1 (Prokaryotes > Bacteria > Bacteria incertae sedis > Bacteria candidate phyla)
The steps and any description are KEGG's general ones. This genome's genes are matched to them by orthology.
Only part of this genome's gene assignments is listed here.
Class: Metabolism > Metabolism of cofactors and vitamins

Reactions
- Nicotinate D-ribonucleotide <=> Nicotinate. Nicotinate D-ribonucleotide + Diphosphate + ADP + Orthophosphate <=> Nicotinate + 5-Phospho-alpha-D-ribose 1-diphosphate + ATP + H2O + H+ (R01724, EC 6.3.4.21). Catalysed by nicotinate phosphoribosyltransferase: UX70_C0001G0163.
- NAD+ => NADP+. ATP + NAD+ <=> ADP + NADP+ (R00104, EC 2.7.1.23). Catalysed by NAD+ kinase: UX70_C0001G0545.
